Methylglyoxal Metabolism in Acidovorax valerianellae DSM 16619
Subsystem of EMBL GEMs Acidovorax valerianellae DSM 16619, a genome-scale metabolic model of Acidovorax valerianellae DSM 16619. It holds 4 reactions and 5 genes.
The model file names no subsystems; reactions are grouped by the subsystem or pathway that their identifiers have in BiGG, VMH, KEGG or MetaCyc, so a group may be only a fragment of its pathway.

1. Methylglyoxal synthase (MGSA), EC 4.2.3.3
   Dihydroxyacetone phosphate → Methylglyoxal + Phosphate  (cytosol)
   Genes: none (spontaneous)

2. Aldose reductase (methylglyoxal) (ALR2), EC 1.1.1.-
   H+ + Methylglyoxal + Nicotinamide adenine dinucleotide phosphate - reduced → Acetol + Nicotinamide adenine dinucleotide phosphate  (cytosol)
   Genes: WP_092745421.1 or WP_092746170.1

3. Lactoylglutathione lyase (LGTHL), EC 4.4.1.5
   Reduced glutathione + Methylglyoxal → (R)-S-Lactoylglutathione  (cytosol)
   Genes: WP_092739088.1

4. Hydroxyacylglutathione hydrolase (GLYOX), EC 3.1.2.6
   H2O + (R)-S-Lactoylglutathione → Reduced glutathione + H+ + D-Lactate  (cytosol)
   Genes: WP_092739483.1 or WP_092743017.1